EMBL GEMs Desulfotomaculum alkaliphilum DSM 12257: Folate Metabolism
Organism: Desulfotomaculum alkaliphilum DSM 12257
8 reactions and 12 genes.
The model file names no subsystems; reactions are grouped by the subsystem or pathway that their identifiers have in BiGG, VMH, KEGG or MetaCyc, so a group may be only a fragment of its pathway.

1. Formate-tetrahydrofolate ligase (FTHFLi), EC 6.3.4.3
   ATP + Formate + 5,6,7,8-Tetrahydrofolate -> 10-Formyltetrahydrofolate + ADP + Phosphate  (cytosol)
   Genes: WP_031514861.1 or WP_031516500.1

2. Methenyltetrahydrofolate cyclohydrolase (MTHFC), EC 3.5.4.9
   H2O + 5,10-Methenyltetrahydrofolate <-> 10-Formyltetrahydrofolate + H+  (cytosol)
   Genes: WP_031514859.1 or WP_031514861.1 or WP_031516500.1

3. Glycolaldehyde dehydrogenase (GCALDD), EC 1.2.1.21
   Glycolaldehyde + H2O + NAD+ -> Glycolate + 2 H+ + NADH  (cytosol)

4. Glycine Cleavage System (GLYCL), EC 2.1.2.10
   Glycine + NAD+ + 5,6,7,8-Tetrahydrofolate -> CO2 + 5,10-Methylenetetrahydrofolate + NADH + Ammonium  (cytosol)
   Genes: (WP_031513491.1 and WP_031513493.1 and WP_031513494.1 and WP_031513496.1 and WP_031513809.1) or (WP_031513491.1 and WP_031513494.1 and WP_031513496.1 and WP_031513805.1 and WP_031513809.1)

5. Methylenetetrahydrofolate dehydrogenase (NADP) (MTHFD), EC 1.5.1.5
   5,10-Methylenetetrahydrofolate + NADP+ <-> 5,10-Methenyltetrahydrofolate + NADPH  (cytosol)
   Genes: WP_031514861.1

6. 5 10 methylenetetrahydrofolatereductase  NADPH (MTHFR3), EC 1.5.1.20
   2 H+ + 5,10-Methylenetetrahydrofolate + NADPH -> 5-Methyltetrahydrofolate + NADP+  (cytosol)
   Genes: WP_031513751.1

7. 2-amino-4-hydroxy-6-hydroxymethyldihydropteridine diphosphokinase (HPPK)
   ATP + 2 Amino 4 hydroxy 6 hydroxymethyl 7 8 dihydropteridine -> AMP + H+ + 2 Amino 4 hydroxy 6 hydroxymethyl 7 8 dihydropteridine diphosphate  (cytosol)
   Genes: WP_031517114.1

8. Dihydropteroate synthase (FOLD3), EC 2.5.1.15
   4-Aminobenzoate + 2 Amino 4 hydroxy 6 hydroxymethyl 7 8 dihydropteridine diphosphate -> Dihydropteroate + Diphosphate  (cytosol)
   Genes: WP_084171033.1

Genes: WP_084171033.1, WP_031514861.1, WP_031516500.1, WP_031513491.1, WP_031513493.1, WP_031513494.1, WP_031513496.1, WP_031513809.1, WP_031513805.1, WP_031517114.1, WP_031514859.1, WP_031513751.1